Organism: Brassica rapa
Source: MapMan bin assignment (PLAZA 5.0)

Genes assigned to this bin (5):
BraA10t43242Z BraA03t14814Z BraA02t06115Z BraA10t43240Z BraA03t10771Z

MapMan bin: Cell wall organisation > lignin > monolignol biosynthesis > caffeic acid O-methyltransferase (COMT)
Identifier: 21.6.1.7
Parent bin: Cell wall organisation > lignin > monolignol biosynthesis
